Pathway: Neuroactive ligand signaling - Anopheles maculipalpis
KEGG pathway amap04082
Organism: Anopheles maculipalpis (Eukaryotes > Animals > Insects > Diptera)
Projected from a reference pathway through KEGG orthologs, so not all of it need apply to this organism.
Only part of this genome's gene assignments is listed here.
Class: Environmental Information Processing > Signaling molecules and interaction

Interactions and regulation (reference wiring, genes placed by orthology)
Galphaq activates norpA/Plc21C.
norpA/Plc21C is linked to Pkc53E via Diacylglycerol.
L-Glutamate is linked to Nmdar1/Nmdar2/126561131 [GRIN3A], 126562575 [GRIA3] and Eaat2 (relation type not given).
Calcium cation/Sodium cation is linked to Nmdar1/Nmdar2/126561131 [GRIN3A] (relation type not given).
Sodium cation is linked to 126562575 [GRIA3] (relation type not given).
Galphas activates rut group (rut, Adcy2, Ac3, Adcy8, Ac13E).
rut group is linked to 126558435 [PKA]/126564991 [PKA] via 3',5'-Cyclic AMP.
Gbeta5 group (Gbeta5, Galphai, Galphao, Ggamma30A, 126560919 [GNB1]) inhibits rut group.
L-Glutamate is linked to MFS17 (relation type not given).
4-Aminobutanoate is linked to GABA-B-R1/GABA-B-R3, Lcch3 and 126564351 [SLC6A1] (relation type not given).
GABA-B-R1/GABA-B-R3 activates Gbeta5 group.
Glycine is linked to 126556507 [SLC6A5_9]/126568692 [SLC6A5_9] (relation type not given).
4-Aminobutanoate is linked to VGAT (relation type not given).
Glycine is linked to VGAT (relation type not given).
Adenosine is linked to AdoR (relation type not given).
AdoR activates Gbeta5 group.
126556396 [ACHE]/126557214 [ACHE]/126561095 [ACHE] is linked to ChAT via Choline.
ChAT is linked to VAChT via Acetylcholine.
Dopamine is linked to Dop1R1, Dop2R and DAT (relation type not given).
Dop1R1 activates Galphaq.
Dop2R activates Gbeta5 group.
Serotonin is linked to 126561882 [HTR1] and 126555960 [SLC6A4] (relation type not given).
126561882 [HTR1] activates Gbeta5 group.

Genes
ChAT (126557385): choline O-acetyltransferase isoform X1 [K00623; EC 2.3.1.6]
126556396: acetylcholinesterase [K01049; EC 3.1.1.7]
126557214: acetylcholinesterase isoform X1 [K01049; EC 3.1.1.7]
126561095: juvenile hormone esterase-like [K01049; EC 3.1.1.7]
Pkc53E (126567965): protein kinase C, brain isozyme [K02677; EC 2.7.11.13]
Dop1R1 (126558012): dopamine receptor D1 [K04144]
Dop2R (126559783): dopamine receptor D2 [K04145]
126561882: 5-hydroxytryptamine receptor-like [K04153]
AdoR (126563602): adenosine receptor A2a [K04266]
126558435: cAMP-dependent protein kinase catalytic subunit 1 [K04345; EC 2.7.11.11]
126564991: cAMP-dependent protein kinase catalytic subunit alpha-like [K04345; EC 2.7.11.11]
Galphao (126562508): guanine nucleotide-binding protein G(o) subunit alpha [K04534]
126560919: guanine nucleotide-binding protein subunit beta-1-like [K04536]
Gbeta5 (126558432): guanine nucleotide-binding protein subunit beta-5 [K04539]
Ggamma30A (126565725): guanine nucleotide-binding protein G(I)/G(S)/G(O) subunit gamma-13 [K04547]
GABA-B-R1 (126560686): gamma-aminobutyric acid type B receptor subunit 1 [K04615]
GABA-B-R3 (126563953): gamma-aminobutyric acid type B receptor subunit 2 [K04615]
Galphai (126562525): guanine nucleotide-binding protein G(i) subunit alpha [K04630]
Galphas (126568282): guanine nucleotide-binding protein G(s) subunit alpha [K04632]
Galphaq (126562523): guanine nucleotide-binding protein G(q) subunit alpha [K04634]
126564351: solute carrier family 6 (neurotransmitter transporter, GABA) member 1 [K05034]
DAT (126561767): solute carrier family 6 (neurotransmitter transporter, dopamine) member 3 [K05036]
126555960: solute carrier family 6 (neurotransmitter transporter, serotonin) member 4 [K05037]
126556507: sodium- and chloride-dependent glycine transporter 2-like [K05038]
126568692: sodium-dependent nutrient amino acid transporter 1-like [K05038]
Lcch3 (126557396): gamma-aminobutyric acid receptor subunit beta-like [K05181]
126562575: LOW QUALITY PROTEIN: glutamate receptor 1-like [K05199]
Nmdar1 (126556953): glutamate receptor ionotropic, NMDA 1 [K05208]
Nmdar2 (126568108): glutamate receptor ionotropic, NMDA 2B [K05210]
126561131: glutamate receptor ionotropic, NMDA 3A [K05213]
Eaat2 (126564439): solute carrier family 1 (glial high affinity glutamate transporter), member 2 [K05613]
norpA (126556828): 1-phosphatidylinositol 4,5-bisphosphate phosphodiesterase isoform X1 [K05858; EC 3.1.4.11]
Plc21C (126563840): 1-phosphatidylinositol 4,5-bisphosphate phosphodiesterase classes I and II isoform X1 [K05858; EC 3.1.4.11]
rut (126560653): Ca(2+)/calmodulin-responsive adenylate cyclase [K08041; EC 4.6.1.1]
Adcy2 (126568775): adenylate cyclase type 2 isoform X1 [K08042; EC 4.6.1.1]
Ac3 (126563912): adenylate cyclase type 3 [K08043; EC 4.6.1.1]
Adcy8 (126559659): adenylyl cyclase 78C [K08048; EC 4.6.1.1]
Ac13E (126563278): adenylate cyclase type 9 [K08049; EC 4.6.1.1]
MFS17 (126557669): vesicular glutamate transporter 3 isoform X1 [K12302]
ChT (126557491): solute carrier family 5 (high affinity choline transporter), member 7 [K14387]
VAChT (126557511): MFS transporter, DHA1 family, solute carrier family 18 (vesicular acetylcholine transporter), member A3 [K14636]
VGAT (126568067): vesicular inhibitory amino acid transporter [K15015]
